Organism: Paramicrosporidium saccamoebae. Proteins placed by automatic annotation (unreviewed entries).

Sub-pathway: L-serine from 3-phospho-D-glycerate
Step 2 of 3: phosphoserine transaminase (EC 2.6.1.52). Genes: PSACC_01213 (A0A2H9TMJ2)
  O-phospho-L-serine + 2-oxoglutarate = 3-phosphooxypyruvate + L-glutamate [RHEA:14329]
  4-(phosphooxy)-L-threonine + 2-oxoglutarate = (R)-3-hydroxy-2-oxo-4-phosphooxybutanoate + L-glutamate [RHEA:16573]

Pathway: L-serine biosynthesis (amino-acid biosynthesis) in Paramicrosporidium saccamoebae.
